Glutathione metabolism in Paenibacillus xylanilyticus

Class: Sulfur metabolism. Proteins placed by automatic annotation (unreviewed entries).

Member: glutathione gamma-glutamate hydrolase (EC 3.4.19.13); gamma-glutamyltransferase (EC 2.3.2.2). Genes: ggt (HP552_27835, A0A7Y6C1S4)
  glutathione + H2O = L-cysteinylglycine + L-glutamate [RHEA:28807]
  an S-substituted glutathione + H2O = an S-substituted L-cysteinylglycine + L-glutamate [RHEA:59468]
  an N-terminal (5-L-glutamyl)-[peptide] + an alpha-amino acid = 5-L-glutamyl amino acid + an N-terminal L-alpha-aminoacyl-[peptide] [RHEA:23904]
Member: glutathione gamma-glutamate hydrolase (EC 3.4.19.13); gamma-glutamyltransferase (EC 2.3.2.2). Genes: ggt (HP552_27110, A0A7Y6C1M2)
  an S-substituted glutathione + H2O = an S-substituted L-cysteinylglycine + L-glutamate [RHEA:59468]
  glutathione + H2O = L-cysteinylglycine + L-glutamate [RHEA:28807]
  an N-terminal (5-L-glutamyl)-[peptide] + an alpha-amino acid = 5-L-glutamyl amino acid + an N-terminal L-alpha-aminoacyl-[peptide] [RHEA:23904]
